Organism: Actinomadura geliboluensis. Proteins placed by automatic annotation (unreviewed entries).

Sub-pathway: S-methyl-5-thio-alpha-D-ribose 1-phosphate from S-methyl-5'-thioadenosine (phosphorylase route)
Step 1 of 1: S-methyl-5'-thioadenosine phosphorylase (EC 2.4.2.28). Genes: mtnP (ETD96_42035, A0A5S4FYV7)
  S-methyl-5'-thioadenosine + phosphate = 5-(methylsulfanyl)-alpha-D-ribose 1-phosphate + adenine [RHEA:11852]

Sub-pathway: L-methionine from S-methyl-5-thio-alpha-D-ribose 1-phosphate
Step 1 of 6: S-methyl-5-thioribose-1-phosphate isomerase (EC 5.3.1.23). Genes: mtnA (ETD96_33685, A0A5S4GD59)
  5-(methylsulfanyl)-alpha-D-ribose 1-phosphate = 5-(methylsulfanyl)-D-ribulose 1-phosphate [RHEA:19989]

Pathway: L-methionine biosynthesis via salvage pathway (amino-acid biosynthesis) in Actinomadura geliboluensis.
